Organism: Caballeronia telluris. Proteins placed by automatic annotation (unreviewed entries).

Sub-pathway: prephenate from chorismate
Step 1 of 1: chorismate mutase (EC 5.4.99.5). Genes: AWB66_02645 (A0A158HUP3)
  chorismate = prephenate [RHEA:13897]
Step 1 of 1: chorismate mutase (EC 5.4.99.5); prephenate dehydratase (EC 4.2.1.51). Genes: AWB66_04872 (A0A158JXR4)
  chorismate = prephenate [RHEA:13897]
  prephenate + H(+) = 3-phenylpyruvate + CO2 + H2O [RHEA:21648]

Pathway: prephenate biosynthesis (metabolic intermediate biosynthesis) in Caballeronia telluris.
